Solute transport > channels > AMT family > ammonium transporter (AMT2/3)
Chenopodium quinoa, MapMan bin assignment (MapMan store resource 546)

Identifier: 24.3.4.2
Parent bin: Solute transport > channels > AMT family

Genes assigned to this bin (2):
- aur62004789-ra
- aur62039048-ra
